Organism: Marchantia polymorpha

Inferred computationally, by protein orthology, from the curated rice pathway; names of forms and residue numbers follow that pathway's proteins.

Steps (the source gives no order):

1. expression of LOS2 homolog
Outputs: LOS2 homolog
Compartment: nucleoplasm
Where:
  LOS2 homolog = any of LOS2 homolog (Mp8g05490), Mp8g05490

2. expression of CTB1
Outputs: Mp4g10310
Compartment: nucleoplasm

Genes (2): Mp4g10310, Mp8g05490

These steps make up the pathway: Response to cold temperature
Plant Reactome R-MPO-8879007; GO: response to cold (GO:0009409)

Part of: Responses to stimuli: abiotic stimuli and stresses